Starch and sucrose metabolism - Serratia ficaria
KEGG pathway sfj00500
Organism: Serratia ficaria (Prokaryotes > Bacteria > Enterobacteria > Serratia)
Genes are placed on KEGG's reference pathway by orthology. The organism may not use every step.
Class: Metabolism > Carbohydrate metabolism

[Glycogen biosynthesis, glucose-1P => glycogen/starch (module M00854, complete in this genome)]
Step 1: D-Glucose 1-phosphate => UDP-glucose. UTP + D-Glucose 1-phosphate <=> Diphosphate + UDP-glucose (R00289, EC 2.7.7.9). Catalysed by UTP--glucose-1-phosphate uridylyltransferase: galU_1 (SAMEA4384070_1619), galF (SAMEA4384070_1620), galU_2 (SAMEA4384070_2749).
Step 2: UDP-glucose => Amylose. Reaction R00292. No gene is listed for this step.
Step 3: From the substrate of step 1: D-Glucose 1-phosphate => ADP-glucose. ATP + D-Glucose 1-phosphate <=> Diphosphate + ADP-glucose (R00948, EC 2.7.7.27). Catalysed by glucose-1-phosphate adenylyltransferase: glgC (SAMEA4384070_4602).
Step 4: ADP-glucose => Amylose. ADP-glucose + Amylose <=> ADP + Amylose (R02421, EC 2.4.1.21). Catalysed by starch synthase: glgA_2 (SAMEA4384070_4601).
Step 5: Amylose <=> Starch (R02110, EC 2.4.1.18). Catalysed by 1,4-alpha-glucan branching enzyme: glgB (SAMEA4384070_4604).

[Glycogen degradation, glycogen => glucose-6P (module M00855, complete in this genome)]
Step 1: Starch => D-Glucose 1-phosphate. Starch + Orthophosphate <=> Amylose + D-Glucose 1-phosphate (R02111, EC 2.4.1.1). Catalysed by glycogen phosphorylase: malP_1 (SAMEA4384070_4593), malP_2 (SAMEA4384070_4600); 4-alpha-glucanotransferase: malQ (SAMEA4384070_4592); glycogen debranching enzyme: glgX (SAMEA4384070_4603).
Step 2: D-Glucose 1-phosphate <=> D-Glucose 6-phosphate (R08639, EC 5.4.2.2). Catalysed by phosphoglucomutase: pgm (SAMEA4384070_1293).

[Further reactions]
D-Glucose => D-Glucose 6-phosphate. ATP + D-Glucose <=> ADP + D-Glucose 6-phosphate (R00299, EC 2.7.1.2). Catalysed by glucokinase: glk (SAMEA4384070_3539).
D-Glucose 6-phosphate <=> D-Fructose 6-phosphate (R00771, EC 5.3.1.9). Catalysed by glucose-6-phosphate isomerase: pgi (SAMEA4384070_4443).
UDP-glucose + D-Glucose 6-phosphate => alpha,alpha'-Trehalose 6-phosphate. UDP-glucose + alpha-D-Glucose 6-phosphate <=> UDP + alpha,alpha'-Trehalose 6-phosphate (R02737, EC 2.4.1.15). Catalysed by trehalose 6-phosphate synthase: otsA (SAMEA4384070_0606).
alpha,alpha'-Trehalose 6-phosphate => D-Glucose + D-Glucose 6-phosphate. H2O + alpha,alpha'-Trehalose 6-phosphate <=> D-Glucose + D-Glucose 6-phosphate (R00837, EC 3.2.1.93). Catalysed by trehalose-6-phosphate hydrolase: treA (SAMEA4384070_0555).
alpha,alpha-Trehalose => alpha,alpha'-Trehalose 6-phosphate. alpha,alpha-Trehalose + Protein N(pi)-phospho-L-histidine <=> alpha,alpha'-Trehalose 6-phosphate + Protein histidine (R02780, EC 2.7.1.201). Catalysed by sugar PTS system EIIA component: crr (SAMEA4384070_3578); trehalose PTS system EIIBC or EIIBCA component: treB (SAMEA4384070_0556).
Cellobiose => D-Glucose. Cellobiose + H2O <=> 2 D-Glucose (R00306, EC 3.2.1.21). Catalysed by beta-glucosidase: bglX (SAMEA4384070_1433).
Cellobiose => 6-Phospho-beta-D-glucosyl-(1,4)-D-glucose. Protein N(pi)-phospho-L-histidine + Cellobiose <=> Protein histidine + 6-Phospho-beta-D-glucosyl-(1,4)-D-glucose (R11172, EC 2.7.1.205). Catalysed by cellobiose PTS system EIIA component: chbA_4 (SAMEA4384070_4550), chbA_1 (SAMEA4384070_1886), chbA_2 (SAMEA4384070_3215), chbA_3 (SAMEA4384070_4220); cellobiose PTS system EIIB component: chbB (SAMEA4384070_0868), licB_1 (SAMEA4384070_1885), gmuB (SAMEA4384070_3212), licB_2 (SAMEA4384070_3218), licB_3 (SAMEA4384070_4222); cellobiose PTS system EIIC component: chbC (SAMEA4384070_0869), gmuC_1 (SAMEA4384070_1888), gmuC_2 (SAMEA4384070_3210), gmuC_3 (SAMEA4384070_3217), lacE (SAMEA4384070_4221).
6-Phospho-beta-D-glucosyl-(1,4)-D-glucose => D-Glucose 6-phosphate + D-Glucose. 6-Phospho-beta-D-glucosyl-(1,4)-D-glucose + H2O <=> D-Glucose + D-Glucose 6-phosphate (R00839, EC 3.2.1.86). Catalysed by 6-phospho-beta-glucosidase: chbF_2 (SAMEA4384070_4551), chbF_1 (SAMEA4384070_1887); 6-phospho-beta-glucosidase: bglH_1 (SAMEA4384070_0092), bglH_2 (SAMEA4384070_0597), gmuD_1 (SAMEA4384070_0870), bglC_1 (SAMEA4384070_2397), bglA (SAMEA4384070_2549), gmuD_2 (SAMEA4384070_3211), gmuD_3 (SAMEA4384070_3216).
Cellodextrin => Cellobiose + D-Glucose. Cellodextrin + (n-2) H2O <=> (n-2) D-Glucose + Cellobiose (R02887, EC 3.2.1.21). Catalysed by beta-glucosidase: bglX.
Starch <=> Dextrin + Maltose (R02112, EC 3.2.1.1). Catalysed by alpha-amylase: malS (SAMEA4384070_0021), amyS (SAMEA4384070_1448).
Maltose => D-Glucose. Maltose + H2O <=> 2 D-Glucose (R00028, EC 3.2.1.20). Catalysed by alpha-glucosidase: tvaI (SAMEA4384070_1085), malL_1 (SAMEA4384070_2566), yicI (SAMEA4384070_3716).
Maltose => Maltose 6'-phosphate. Protein N(pi)-phospho-L-histidine + Maltose <=> Protein histidine + Maltose 6'-phosphate (R04111, EC 2.7.1.208). Catalysed by alpha-glucoside PTS system EIICB component: ptsG_4 (SAMEA4384070_2080); sugar PTS system EIIA component: crr; maltose/glucose PTS system EIICB component: ptsG_2 (SAMEA4384070_1715), ptsG_5 (SAMEA4384070_2332).
Maltose => D-Glucose + Amylose. Amylose + n D-Glucose <=> n Maltose (R05196, EC 2.4.1.25). Catalysed by 4-alpha-glucanotransferase: malQ.
Maltodextrin => Maltose. Maltodextrin + H2O <=> Maltose (R11262, EC 3.2.1.1). Catalysed by alpha-amylase: malS, amyS.
Sucrose => D-Glucose + D-Fructose. Sucrose + H2O <=> D-Fructose + D-Glucose (R00801, EC 3.2.1.20, 3.2.1.26). Catalysed by alpha-glucosidase: tvaI, malL_1, yicI; beta-fructofuranosidase: sacA (SAMEA4384070_2142), scrB (SAMEA4384070_4205).
D-Fructose => D-Fructose 6-phosphate. ATP + D-Fructose <=> ADP + D-Fructose 6-phosphate (R00760, EC 2.7.1.4). Catalysed by fructokinase: mak (SAMEA4384070_1069), iolC_1 (SAMEA4384070_4202).
Sucrose => Sucrose 6-phosphate. Sucrose + Protein N(pi)-phospho-L-histidine <=> Sucrose 6-phosphate + Protein histidine (R00811, EC 2.7.1.211). Catalysed by sucrose PTS system EIIBCA or EIIBC component: SAMEA4384070_3771, sacX (SAMEA4384070_4204).
Sucrose 6-phosphate => D-Fructose + D-Glucose 6-phosphate. Sucrose 6-phosphate + H2O <=> D-Fructose + D-Glucose 6-phosphate (R03921, EC 3.2.1.26). Catalysed by beta-fructofuranosidase: sacA, scrB.
UDP-glucose => Cellulose. UDP-glucose + Cellulose <=> UDP + Cellulose (R02889, EC 2.4.1.12). Catalysed by cellulose synthase (UDP-forming): bcsA (SAMEA4384070_0113).
beta-D-Glucoside => D-Glucose. beta-D-Glucoside + H2O <=> D-Glucose + ROH (R03527, EC 3.2.1.21). Catalysed by beta-glucosidase: bglX.

[Modules complete in this genome]
Glycogen degradation, glycogen => glucose-6P (M00855)
Glycogen biosynthesis, glucose-1P => glycogen/starch (M00854)
